MapMan bin: Coenzyme metabolism > chlorophyll metabolism > chlorophyll biosynthesis > Mg-protoporphyrin IX monomethylester cyclase complex > scaffolding component LCAA
Species: Micromonas commoda
Database: MapMan bin assignment (PLAZA 5.0)
Identifier: 7.13.1.3.2
Parent bin: Coenzyme metabolism > chlorophyll metabolism > chlorophyll biosynthesis > Mg-protoporphyrin IX monomethylester cyclase complex

Genes assigned to this bin (1):
- MCO04G442
